Dsg1
Organism: Rattus norvegicus

Receptors in cell-cell communication lists:
1. Dsc1: listed by ConnectomeDB2025; inferred from the human pair; PMID 27298358
2. Dsc2: listed by ConnectomeDB2025; inferred from the human pair; PMID 27298358
3. Dsc3: listed by ConnectomeDB2025; inferred from the human pair; PMID 27298358